# RNA degradation - Stigmatella aurantiaca
KEGG pathway sur03018
Organism: Stigmatella aurantiaca (Prokaryotes > Bacteria > Myxococcota > Stigmatella)
Derived from the reference map by orthology, which does not show that the pathway is active here.
Class: Genetic Information Processing > Folding, sorting and degradation

The correct processing, quality control and turnover of cellular RNA molecules are critical to many aspects in the expression of genetic information. In eukaryotes, two major pathways of mRNA decay exist and both pathways are initiated by poly(A) shortening of the mRNA. In the 5' to 3' pathway, this is followed by decapping which then permits the 5' to 3' exonucleolytic degradation of transcripts. In the 3' to 5' pathway, the exosome, a large multisubunit complex, plays a key role. The exosome exists in archaeal cells, too. In bacteria, endoribonuclease E, a key enzyme involved in RNA decay and processing, organizes a protein complex called degradosome. RNase E or R interacts with the phosphate-dependent exoribonuclease polynucleotide phosphorylase, DEAD-box helicases, and additional factors in the RNA-degrading complex.

[Genes]
* eno (STAUR_4807): Enolase [K01689; EC 4.2.1.11]
* pnp (STAUR_6188): Polyribonucleotide nucleotidyltransferase [K00962; EC 2.7.7.8]
* STAUR_2989: ATP-dependent RNA helicase RhlE [K11927; EC 5.6.2.7]
* rhlE (STAUR_7125): ATP-dependent RNA helicase [K11927; EC 5.6.2.7]
* STAUR_8180: ATP-dependent RNA helicase [K11927; EC 5.6.2.7]
* STAUR_1412: 3'-5' exoribonuclease, VacB/RNase II family [K12573; EC 3.1.13.1]
* STAUR_4661: Ribonuclease R [K12573; EC 3.1.13.1]
* deaD (STAUR_4856): RNA helicase DeaD [K05592; EC 5.6.2.7]
* dedA (STAUR_6540): ATP-dependent helicase, DEAD/DEAH-box family [K05592; EC 5.6.2.7]
* STAUR_2718: ATP-dependent DNA helicase, RecQ family [K03654; EC 5.6.2.4]
* rho (STAUR_3146): Transcription termination factor Rho [K03628]
* STAUR_6316: Transcription termination factor Rho [K03628]
* STAUR_2281: Metallo-beta-lactamase family protein [K12574; EC 3.1.-.-]
* STAUR_0800: DnaK family protein [K04043]
* dnaK (STAUR_1229): Chaperone protein DnaK [K04043]
* STAUR_1289: Heat shock protein, Hsp70 family protein [K04043]
* STAUR_3503: Heat shock protein 70 family protein [K04043]
* STAUR_3630: Chaperone protein DnaK [K04043]
* stkA (STAUR_3998): StkA protein [K04043]
* STAUR_4324: Heat shock protein Hsp70 family protein [K04043]
* STAUR_4512: Chaperone protein DnaK [K04043]
* STAUR_5538: Chaperone protein DnaK-like protein [K04043]
* STAUR_6470: Heat shock protein Hsp70 family protein [K04043]
* groL (STAUR_4821): 60 kDa chaperonin, GroEL protein [K04077; EC 5.6.1.7]
* groL2 (STAUR_5685): 60 kDa chaperonin, GroEL protein 2 [K04077; EC 5.6.1.7]
* ppk (STAUR_4081): Polyphosphate kinase [K00937; EC 2.7.4.1]
* STAUR_6910: Ppk protein [K00937; EC 2.7.4.1]
* pcnB (STAUR_3270): Poly(A) polymerase [K00970; EC 2.7.7.19]
